Organism: Nocardia alba. Proteins placed by automatic annotation (unreviewed entries).

Member: UDP-glucose 4-epimerase (EC 5.1.3.2). Genes: DFR71_6478 (A0A4R1F9Z6)
  UDP-alpha-D-glucose = UDP-alpha-D-galactose [RHEA:22168]

Pathway: galactose metabolism (carbohydrate metabolism) in Nocardia alba.
